Pathway: Propanoate metabolism - Tsukamurella paurometabola
KEGG pathway tpr00640
Organism: Tsukamurella paurometabola (Prokaryotes > Bacteria > Actinomycetota > Tsukamurella)
The steps and any description are KEGG's general ones. This genome's genes are matched to them by orthology.
Class: Metabolism > Carbohydrate metabolism

Propanoyl-CoA metabolism, propanoyl-CoA => succinyl-CoA (module M00741, complete in this genome)
Step 1: Propanoyl-CoA => (S)-Methylmalonyl-CoA. ATP + Propanoyl-CoA + HCO3- <=> ADP + Orthophosphate + (S)-Methylmalonyl-CoA (R01859, EC 6.4.1.3). Catalysed by acetyl-CoA/propionyl-CoA/long-chain acyl-CoA carboxylase, biotin carboxylase, biotin carboxyl carrier protein: Tpau_1031; propionyl-CoA/long-chain acyl-CoA carboxylase carboxyl transferase subunit: Tpau_1043; acyl-CoA carboxylase epsilon subunit: Tpau_1042.
Step 2: (S)-Methylmalonyl-CoA <=> (R)-Methylmalonyl-CoA. (R)-Methylmalonyl-CoA <=> (S)-Methylmalonyl-CoA (R02765, EC 5.1.99.1). Catalysed by methylmalonyl-CoA/ethylmalonyl-CoA epimerase: Tpau_1264.
Step 3: (R)-Methylmalonyl-CoA <=> Succinyl-CoA (R00833, EC 5.4.99.2). Catalysed by methylmalonyl-CoA mutase: Tpau_2104, Tpau_2105.

Further reactions
- Propanoyl-CoA <=> Propenoyl-CoA. Propanoyl-CoA + Oxygen <=> Propenoyl-CoA + Hydrogen peroxide (R12356, EC 1.3.3.6). Catalysed by acyl-CoA oxidase: Tpau_0678.
- Propenoyl-CoA <=> 3-Hydroxypropionyl-CoA. 3-Hydroxypropionyl-CoA <=> Propenoyl-CoA + H2O (R03045, EC 4.2.1.17). Catalysed by enoyl-CoA hydratase: Tpau_2936; 3-hydroxyacyl-CoA dehydrogenase / enoyl-CoA hydratase / 3-hydroxybutyryl-CoA epimerase: Tpau_0342, Tpau_4183.
- 3-Oxopropanoate => Acetyl-CoA. 3-Oxopropanoate + CoA + NAD+ <=> Acetyl-CoA + CO2 + NADH + H+ (R00705, EC 1.2.1.18, 1.2.1.27). Catalysed by malonate-semialdehyde dehydrogenase (acetylating) / methylmalonate-semialdehyde dehydrogenase: Tpau_0842, Tpau_1367, Tpau_3070.
- 3-Oxopropanoate => Acetyl-CoA. 3-Oxopropanoate + CoA + NADP+ <=> Acetyl-CoA + CO2 + NADPH + H+ (R00706, EC 1.2.1.18). Catalysed by malonate-semialdehyde dehydrogenase (acetylating) / methylmalonate-semialdehyde dehydrogenase: Tpau_0842, Tpau_1367, Tpau_3070.
- (Z)-But-2-ene-1,2,3-tricarboxylate <=> (2S,3R)-3-Hydroxybutane-1,2,3-tricarboxylate. (2S,3R)-3-Hydroxybutane-1,2,3-tricarboxylate <=> (Z)-But-2-ene-1,2,3-tricarboxylate + H2O (R04425, EC 4.2.1.99). Catalysed by aconitate hydratase A / 2-methylisocitrate dehydratase: Tpau_2075.
- (2S,3R)-3-Hydroxybutane-1,2,3-tricarboxylate <=> Succinate. (2S,3R)-3-Hydroxybutane-1,2,3-tricarboxylate <=> Pyruvate + Succinate (R00409, EC 4.1.3.30). Catalysed by isocitrate/methylisocitrate lyase: Tpau_3668.
- Propanoyl-CoA <=> Propionyladenylate. Propionyladenylate + CoA <=> AMP + Propanoyl-CoA (R00926, EC 6.2.1.1, 6.2.1.17). Catalysed by acetyl-CoA synthetase: Tpau_3071, Tpau_3916; propionyl-CoA synthetase: Tpau_2671.
- Propionyladenylate <=> Propanoate. ATP + Propanoate <=> Diphosphate + Propionyladenylate (R01354, EC 6.2.1.1, 6.2.1.17). Catalysed by acetyl-CoA synthetase: Tpau_3071, Tpau_3916; propionyl-CoA synthetase: Tpau_2671.
- Propanoate <=> Propanoyl-CoA. ATP + Propanoate + CoA <=> ADP + Orthophosphate + Propanoyl-CoA (R00920, EC 6.2.1.13). Catalysed by acetate---CoA ligase (ADP-forming): Tpau_2035.
- Propanoyl phosphate <=> Propanoyl-CoA. Propanoyl-CoA + Orthophosphate <=> Propanoyl phosphate + CoA (R00921, EC 2.3.1.8). Catalysed by phosphate acetyltransferase: Tpau_3762.
- Enzyme N6-(dihydrolipoyl)lysine => Enzyme N6-(lipoyl)lysine. Enzyme N6-(dihydrolipoyl)lysine + NAD+ <=> Enzyme N6-(lipoyl)lysine + NADH + H+ (R07618, EC 1.8.1.4). Catalysed by dihydrolipoyl dehydrogenase: Tpau_3674.
- Propanoate <=> Propanoyl-CoA. Acetyl-CoA + Propanoate <=> Acetate + Propanoyl-CoA (R00928, EC 2.8.3.1). Catalysed by propionate CoA-transferase: Tpau_2996.
- Propanoate <=> Propanoyl phosphate. ATP + Propanoate <=> ADP + Propanoyl phosphate (R01353, EC 2.7.2.1). Catalysed by acetate kinase: Tpau_3761.
- beta-Alanine <=> 3-Oxopropanoate. beta-Alanine + 2-Oxoglutarate <=> 3-Oxopropanoate + L-Glutamate (R00908, EC 2.6.1.19). Catalysed by 4-aminobutyrate aminotransferase / (S)-3-amino-2-methylpropionate transaminase / 5-aminovalerate transaminase: Tpau_1308.
- Acetyl-CoA => Malonyl-CoA. ATP + Acetyl-CoA + HCO3- <=> ADP + Orthophosphate + Malonyl-CoA (R00742, EC 6.4.1.2). Catalysed by acetyl-CoA/propionyl-CoA/long-chain acyl-CoA carboxylase, biotin carboxylase, biotin carboxyl carrier protein: Tpau_1031.
- (S)-Methylmalonate semialdehyde => Propanoyl-CoA. (S)-Methylmalonate semialdehyde + CoA + NAD+ <=> Propanoyl-CoA + CO2 + NADH + H+ (R00935, EC 1.2.1.27). Catalysed by malonate-semialdehyde dehydrogenase (acetylating) / methylmalonate-semialdehyde dehydrogenase: Tpau_0842, Tpau_1367, Tpau_3070.
- Succinate <=> Succinyl-CoA. ATP + Succinate + CoA <=> ADP + Orthophosphate + Succinyl-CoA (R00405, EC 6.2.1.5). Catalysed by succinyl-CoA synthetase alpha subunit: Tpau_3310; succinyl-CoA synthetase beta subunit: Tpau_3311.
- Hydroxyacetone => Propane-1,2-diol. Propane-1,2-diol + NAD+ <=> Hydroxyacetone + NADH + H+ (R10717, EC 1.1.1.6). Catalysed by glycerol dehydrogenase: Tpau_0498.
- (S)-Lactaldehyde <=> Methylglyoxal. (S)-Lactaldehyde + NAD+ <=> Methylglyoxal + NADH + H+ (R10715, EC 1.1.1.6). Catalysed by glycerol dehydrogenase: Tpau_0498.
- (S)-Lactate <=> Lactoyl-CoA. Lactoyl-CoA + Propanoate <=> (S)-Lactate + Propanoyl-CoA (R01449, EC 2.8.3.1). Catalysed by propionate CoA-transferase: Tpau_2996.

Modules complete in this genome
- Propanoyl-CoA metabolism, propanoyl-CoA => succinyl-CoA (M00741)
